Pyrimidine metabolism - Stenotrophomonas oahuensis
KEGG pathway sou00240
Organism: Stenotrophomonas oahuensis (Prokaryotes > Bacteria > other Gammaproteobacteria > Stenotrophomonas)
Genes are placed on KEGG's reference pathway by orthology. The organism may not use every step.
Class: Metabolism > Nucleotide metabolism

Pyrimidine deoxyribonucleotide biosynthesis, UDP => dTTP (module M00938, complete in this genome)
(1) UDP => dUDP. dUDP + Thioredoxin disulfide + H2O <=> Thioredoxin + UDP (R02018, EC 1.17.4.1). Catalysed by ribonucleoside-diphosphate reductase alpha chain: PDM29_08560, PDM29_18440; ribonucleoside-diphosphate reductase beta chain: PDM29_08565, PDM29_18445.
(2) dUDP <=> dUTP. ATP + dUDP <=> ADP + dUTP (R02331, EC 2.7.4.6). Catalysed by nucleoside-diphosphate kinase: ndk (PDM29_15610).
(3) dUTP => dUMP. dUTP + H2O <=> dUMP + Diphosphate (R02100, EC 3.6.1.23). Catalysed by dUTP diphosphatase: dut (PDM29_09080).
(4) dUMP => dTMP. dUMP + 5,10-Methylenetetrahydrofolate <=> Dihydrofolate + dTMP (R02101, EC 2.1.1.45). Catalysed by thymidylate synthase: PDM29_11065.
(5) dTMP => dTDP. ATP + dTMP <=> ADP + dTDP (R02094, EC 2.7.4.9). Catalysed by dTMP kinase: tmk (PDM29_12120).
(6) dTDP <=> dTTP. ATP + dTDP <=> ADP + dTTP (R02093, EC 2.7.4.6). Catalysed by nucleoside-diphosphate kinase: ndk.

Pyrimidine ribonucleotide biosynthesis, UMP => UDP/UTP,CDP/CTP (module M00052, complete in this genome)
(1) UMP <=> UDP. ATP + UMP <=> ADP + UDP (R00158, EC 2.7.4.22). Catalysed by uridylate kinase: pyrH (PDM29_13885).
(2) UDP <=> UTP. ATP + UDP <=> ADP + UTP (R00156, EC 2.7.4.6). Catalysed by nucleoside-diphosphate kinase: ndk.
(3) UTP => CTP. ATP + UTP + Ammonia <=> ADP + Orthophosphate + CTP (R00571, EC 6.3.4.2). Catalysed by CTP synthase: PDM29_14745. Alternatively: ATP + UTP + L-Glutamine + H2O <=> ADP + Orthophosphate + CTP + L-Glutamate (R00573, EC 6.3.4.2). Catalysed by CTP synthase: PDM29_14745.
(4) CTP <=> CDP. ATP + CDP <=> ADP + CTP (R00570, EC 2.7.4.6). Catalysed by nucleoside-diphosphate kinase: ndk.

Deoxyribonucleotide biosynthesis, ADP/GDP/CDP/UDP => dATP/dGTP/dCTP/dUTP (module M00053, complete in this genome)
(1) ADP => dADP. dADP + Thioredoxin disulfide + H2O <=> Thioredoxin + ADP (R02017, EC 1.17.4.1). Catalysed by ribonucleoside-diphosphate reductase alpha chain: PDM29_08560, PDM29_18440; ribonucleoside-diphosphate reductase beta chain: PDM29_08565, PDM29_18445.
(2) dADP => dATP. ATP + dADP <=> ADP + dATP (R01137, EC 2.7.4.6). Catalysed by nucleoside-diphosphate kinase: ndk.
(3) New starting compound: GDP => dGDP. dGDP + Thioredoxin disulfide + H2O <=> GDP + Thioredoxin (R02019, EC 1.17.4.1). Catalysed by ribonucleoside-diphosphate reductase alpha chain: PDM29_08560, PDM29_18440; ribonucleoside-diphosphate reductase beta chain: PDM29_08565, PDM29_18445.
(4) dGDP => dGTP. ATP + dGDP <=> ADP + dGTP (R01857, EC 2.7.4.6). Catalysed by nucleoside-diphosphate kinase: ndk.
(5) New starting compound: CDP => dCDP. dCDP + Thioredoxin disulfide + H2O <=> Thioredoxin + CDP (R02024, EC 1.17.4.1). Catalysed by ribonucleoside-diphosphate reductase alpha chain: PDM29_08560, PDM29_18440; ribonucleoside-diphosphate reductase beta chain: PDM29_08565, PDM29_18445.
(6) dCDP <=> dCTP. ATP + dCDP <=> ADP + dCTP (R02326, EC 2.7.4.6). Catalysed by nucleoside-diphosphate kinase: ndk.
(7) New starting compound: UDP => dUDP. Reaction R02018 (PDM29_08560, PDM29_18440, PDM29_08565, PDM29_18445), as in step 1 of module M00938.
(8) dUDP <=> dUTP. Reaction R02331 (ndk), as in step 2 of module M00938.

De novo pyrimidine biosynthesis, glutamine (+ PRPP) => UMP (module M00051, partly present)
(1) L-Glutamine => Carbamoyl phosphate. 2 ATP + L-Glutamine + HCO3- + H2O <=> 2 ADP + Orthophosphate + L-Glutamate + Carbamoyl phosphate (R00575, EC 6.3.5.5). Catalysed by carbamoyl-phosphate synthase large subunit: carB (PDM29_16190); carbamoyl-phosphate synthase small subunit: carA (PDM29_16185).
(2) Carbamoyl phosphate => N-Carbamoyl-L-aspartate. Carbamoyl phosphate + L-Aspartate <=> Orthophosphate + N-Carbamoyl-L-aspartate (R01397, EC 2.1.3.2). Catalysed by aspartate carbamoyltransferase catalytic subunit: PDM29_12325.
(3) N-Carbamoyl-L-aspartate <=> (S)-Dihydroorotate. (S)-Dihydroorotate + H2O <=> N-Carbamoyl-L-aspartate (R01993, EC 3.5.2.3). Catalysed by dihydroorotase: PDM29_00110.
(4) (S)-Dihydroorotate <=> Orotate. (S)-Dihydroorotate + Quinone <=> Orotate + Hydroquinone (R01868, EC 1.3.5.2). Catalysed by dihydroorotate dehydrogenase: PDM29_15790.
(5) Orotate + 5-Phospho-alpha-D-ribose 1-diphosphate <=> Orotidine 5'-phosphate. Orotidine 5'-phosphate + Diphosphate <=> Orotate + 5-Phospho-alpha-D-ribose 1-diphosphate (R01870, EC 2.4.2.10). Catalysed by orotate phosphoribosyltransferase: pyrE (PDM29_09125).
(6) Orotidine 5'-phosphate => UMP. Orotidine 5'-phosphate <=> UMP + CO2 (R00965, EC 4.1.1.23). Catalysed by orotidine-5'-phosphate decarboxylase: pyrF (PDM29_07540).

Further reactions
- 3-Oxopropanoate => 3-Hydroxypropanoate. 3-Hydroxypropanoate + NADP+ <=> 3-Oxopropanoate + NADPH + H+ (R09289, EC 1.1.1.-). Catalysed by 3-hydroxypropanoate dehydrogenase: PDM29_09470.
- Uracil => UMP. UMP + Diphosphate <=> Uracil + 5-Phospho-alpha-D-ribose 1-diphosphate (R00966, EC 2.4.2.9). Catalysed by uracil phosphoribosyltransferase: upp (PDM29_15175).
- UMP => Uridine. UMP + H2O <=> Uridine + Orthophosphate (R00963, EC 3.1.3.5). Catalysed by 5'-nucleotidase: PDM29_20130; 5'/3'-nucleotidase: surE (PDM29_14780).
- UMP => Uracil. UMP + H2O <=> Uracil + D-Ribose 5-phosphate (R12955, EC 3.2.2.10). Catalysed by pyrimidine/purine-5'-nucleotide nucleosidase: ppnN (PDM29_14455).
- dUMP => dUDP. ATP + dUMP <=> ADP + dUDP (R02098, EC 2.7.4.9). Catalysed by dTMP kinase: tmk.
- dUMP => Deoxyuridine. dUMP + H2O <=> Deoxyuridine + Orthophosphate (R02102, EC 3.1.3.5). Catalysed by 5'-nucleotidase: PDM29_20130; 5'/3'-nucleotidase: surE.
- Deoxyuridine => dUMP. ATP + Deoxyuridine <=> ADP + dUMP (R02099, EC 2.7.1.21). Catalysed by thymidine kinase: PDM29_07515.
- dTMP => Thymidine. dTMP + H2O <=> Thymidine + Orthophosphate (R01569, EC 3.1.3.5). Catalysed by 5'-nucleotidase: PDM29_20130; 5'/3'-nucleotidase: surE.
- Thymidine => dTMP. ATP + Thymidine <=> ADP + dTMP (R01567, EC 2.7.1.21). Catalysed by thymidine kinase: PDM29_07515.
- dTMP => Thymine. dTMP + H2O <=> Thymine + 2-Deoxy-D-ribose 1-phosphate (R12956, EC 3.2.2.10). Catalysed by pyrimidine/purine-5'-nucleotide nucleosidase: ppnN.
- dTTP => dTMP. dTTP + H2O <=> dTMP + Diphosphate (R11323, EC 3.6.1.9, 3.6.1.-). Catalysed by nucleoside triphosphate diphosphatase: mazG (PDM29_02255); nucleoside triphosphate pyrophosphatase: PDM29_01265.
- UTP => UMP. UTP + H2O <=> UMP + Diphosphate (R00662, EC 3.6.1.9, 3.6.1.-). Catalysed by nucleoside triphosphate diphosphatase: mazG; nucleoside triphosphate pyrophosphatase: PDM29_01265; UTP pyrophosphatase: PDM29_01610.
- CTP => CMP. CTP + H2O <=> CMP + Diphosphate (R00515, EC 3.6.1.9, 3.6.1.-). Catalysed by nucleoside triphosphate diphosphatase: mazG; nucleoside triphosphate pyrophosphatase: PDM29_01265.
- CMP => Cytosine. CMP + H2O <=> Cytosine + D-Ribose 5-phosphate (R00510, EC 3.2.2.10). Catalysed by pyrimidine/purine-5'-nucleotide nucleosidase: ppnN.
- Cytosine => Uracil. Cytosine + H2O <=> Uracil + Ammonia (R00974, EC 3.5.4.1). Catalysed by cytosine/creatinine deaminase: PDM29_04145.
- CMP => Cytidine. CMP + H2O <=> Cytidine + Orthophosphate (R00511, EC 3.1.3.5). Catalysed by 5'-nucleotidase: PDM29_20130; 5'/3'-nucleotidase: surE.
- CMP <=> CDP. ATP + CMP <=> ADP + CDP (R00512, EC 2.7.4.25). Catalysed by CMP/dCMP kinase: cmk (PDM29_15555).
- dCMP => Deoxycytidine. dCMP + H2O <=> Deoxycytidine + Orthophosphate (R01664, EC 3.1.3.5). Catalysed by 5'-nucleotidase: PDM29_20130; 5'/3'-nucleotidase: surE.
- dCMP <=> dCDP. ATP + dCMP <=> ADP + dCDP (R01665, EC 2.7.4.25). Catalysed by CMP/dCMP kinase: cmk.
- 2'-Deoxy-5-hydroxymethylcytidine-5'-diphosphate => 2'-Deoxy-5-hydroxymethylcytidine-5'-triphosphate. 2'-Deoxy-5-hydroxymethylcytidine-5'-diphosphate + ATP <=> 2'-Deoxy-5-hydroxymethylcytidine-5'-triphosphate + ADP (R00139, EC 2.7.4.6). Catalysed by nucleoside-diphosphate kinase: ndk.
- dCTP => dUTP. dCTP + H2O <=> dUTP + Ammonia (R02325, EC 3.5.4.13). Catalysed by dCTP deaminase: dcd (PDM29_01095).
- 5-Methylcytosine => Thymine. 5-Methylcytosine + H2O <=> Thymine + Ammonia (R01411, EC 3.5.4.1). Catalysed by cytosine/creatinine deaminase: PDM29_04145.
- 3'-UMP => Uridine. 3'-UMP + H2O <=> Uridine + Orthophosphate (R01877, EC 3.1.3.6). Catalysed by 5'/3'-nucleotidase: surE.
- 3'-CMP => Cytidine. 3'-CMP + H2O <=> Cytidine + Orthophosphate (R02370, EC 3.1.3.6). Catalysed by 5'/3'-nucleotidase: surE.

Modules complete in this genome
- Pyrimidine ribonucleotide biosynthesis, UMP => UDP/UTP,CDP/CTP (M00052)
- Deoxyribonucleotide biosynthesis, ADP/GDP/CDP/UDP => dATP/dGTP/dCTP/dUTP (M00053)
- Pyrimidine deoxyribonucleotide biosynthesis, UDP => dTTP (M00938)
